Pathway: Biosynthesis of various antibiotics - Paenibacillus spongiae
KEGG pathway pspn00998
Organism: Paenibacillus spongiae (Prokaryotes > Bacteria > Bacilli > Paenibacillus)
Genes are placed on KEGG's reference pathway by orthology. The organism may not use every step.
Class: Metabolism > Biosynthesis of other secondary metabolites

Reactions:
Anthraniloyl-CoA => 2-Methylquinolin-4-ol. Anthraniloyl-CoA + 2 Malonyl-CoA <=> 2-Methylquinolin-4-ol + 3 CO2 + 3 CoA (R12049, EC 2.3.1.-). Catalysed by acyl carrier protein: acpP (L1F29_11845), L1F29_24815.
L-2,3-Diaminopropanoate => N3-Fumaroyl-L-2,3-diaminopropanoate. ATP + Fumarate + L-2,3-Diaminopropanoate <=> AMP + Diphosphate + N3-Fumaroyl-L-2,3-diaminopropanoate (R10940, EC 6.3.2.46). Catalysed by fumarate---(S)-2,3-diaminopropanoate ligase: L1F29_01890.
O-Phospho-L-serine => N-[(2S)-2-Amino-2-carboxyethyl]-L-glutamate. O-Phospho-L-serine + L-Glutamate <=> N-[(2S)-2-Amino-2-carboxyethyl]-L-glutamate + Orthophosphate (R11705, EC 2.5.1.140). Catalysed by N-(2-amino-2-carboxyethyl)-L-glutamate synthase: sbnA (L1F29_01895).
